Lactococcus lactis 1064-C11: enzymatic reactions outside pathways, EC 6.2

Source: Lactococcus_lactis_1064_C11_PGDB

Reactions:
- 5-aminolevulinate + coenzyme A + ATP <=> 5-aminolevulinyl-CoA + AMP + diphosphate (EC 6.2.1; RXN-15714)
   enzyme: putative acyl--CoA ligase YhfT, encoded by yhfT (PPHIGDPK_00056)
- ATP + D-alanine + a holo [D-alanyl carrier protein] => a D-alanyl-[D-alanyl carrier protein] + AMP + diphosphate (EC 6.2.1.54; RXN-18014)
   enzyme: D-alanine--poly(phosphoribitol) ligase subunit 2, encoded by dltC (PPHIGDPK_01350)
   enzyme: D-alanine--poly(phosphoribitol) ligase subunit 1, encoded by dltA (PPHIGDPK_01352)
- a [CysO sulfur-carrier protein]-Gly-Gly + a sulfurated [sulfur carrier] + a reduced two electron carrier + ATP => a [CysO sulfur-carrier protein]-thiocarboxylate + an unsulfurated [sulfur carrier] + an oxidized electron carrier + AMP + diphosphate (EC 6.2.1; RXN-18666)
   enzyme: putative adenylyltransferase/sulfurtransferase MoeZ, encoded by moeZ (PPHIGDPK_02015)
